Malonyl-CoA biosynthesis in Caulobacter henricii

Class: Lipid metabolism. Proteins placed by automatic annotation (unreviewed entries).

Sub-pathway: malonyl-CoA from acetyl-CoA
Step 1 of 1: biotin carboxylase (EC 6.3.4.14). Genes: AQ619_09180 (A0A0P0P0C4)
  N(6)-biotinyl-L-lysyl-[protein] + hydrogencarbonate + ATP = N(6)-carboxybiotinyl-L-lysyl-[protein] + ADP + phosphate + H(+) [RHEA:13501]
Step 1 of 1: acetyl-CoA carboxytransferase (EC 2.1.3.15). Genes: accD (AQ619_00535, A0A0P0NVY5), accA (AQ619_14375, A0A0P0P299)
  N(6)-carboxybiotinyl-L-lysyl-[protein] + acetyl-CoA = N(6)-biotinyl-L-lysyl-[protein] + malonyl-CoA [RHEA:54728]
